# Protein processing in endoplasmic reticulum - Euhalothece natronophila
KEGG pathway enn04141
Organism: Euhalothece natronophila (Prokaryotes > Bacteria > Cyanobacteriota > Euhalothece)
Genes are placed on KEGG's reference pathway by orthology. The organism may not use every step.
Only part of this genome's gene assignments is listed here.
Class: Genetic Information Processing > Folding, sorting and degradation

Genes
  htpG (FRE64_04790): molecular chaperone HtpG [K04079]
  FRE64_15545: Hsp20/alpha crystallin family protein [K13993]
  FRE64_17010: Hsp20/alpha crystallin family protein [K13993]
